Target: ZCWPW2
Organism: Homo sapiens
Evidence: text mining, prediction, high-throughput screens or automatic expansion of pathway diagrams; not curated as such by hand
Identifier: Q504Y3
Protein name: Zinc finger CW-type PWWP domain protein 2

Text-mined or predicted regulation:
1. Transcription factors without a cited paper, each regulates transcription of ZCWPW2: CTCF, EGR1, FOXA1, SPI1, TP53 [PAZAR, DoRothEA confidence D]; STAT2 [ReMap, DoRothEA confidence D]

Intercellular roles and location: intracellular